Tie2 Signaling

Organism: Gallus gallus
Source: Reactome R-GGA-210993

Inferred computationally, by protein orthology, from the curated human pathway; names of forms and residue numbers follow that pathway's proteins.

Evidence (PubMed): 11191051, 9764820, 11969368, 11566266

Part of: Cell surface interactions at the vascular wall

Steps, following the curated links (steps without a link are placed after those that make their inputs):

Step 1: Interaction of Tie2 and Grb2
Inputs: ANGPT1:p-5Y,S119-TEK [plasma membrane] + GRB2-1 [cytosol]
Outputs: Grb2 bound to Tie2 [plasma membrane]
Where:
  ANGPT1:p-5Y,S119-TEK = complex of p-5Y,S1119-TEK, ANGPT1
  p-5Y,S1119-TEK: with O4'-phospho-L-tyrosine at 816, O4'-phospho-L-tyrosine at 992, O4'-phospho-L-tyrosine at 1102, O4'-phospho-L-tyrosine at 1108, O-phospho-L-serine at 1119, O4'-phospho-L-tyrosine at 1113
  Grb2 bound to Tie2 = complex of ANGPT1:p-5Y,S119-TEK, GRB2-1
Evidence (PubMed): 11191051, 7478529, 10521483, 14749497
Next: step 2

Step 2: Interaction of SOS-1 to Tie2 bound Grb2
Inputs: Grb2 bound to Tie2 [plasma membrane] + SOS1 [cytosol]
Outputs: SOS-1 bound to Tie2:Grb2 [plasma membrane]
Where:
  SOS-1 bound to Tie2:Grb2 = complex of Grb2 bound to Tie2, SOS1
Evidence (PubMed): 11191051, 8479541, 7478529
Next: step 3
Leads on, in another pathway, to: RAS GEFs promote RAS nucleotide exchange (in RAF/MAP kinase cascade)

Step 3: Sos-mediated nucleotide exchange of Ras (Tie2 receptor:Grb2:Sos)
Inputs: GTP [cytosol] + p21 RAS:GDP [plasma membrane]
Outputs: p21 RAS:GTP [plasma membrane] + GDP [cytosol]
Catalysed by: SOS-1 bound to Tie2:Grb2 [plasma membrane], guanyl-nucleotide exchange factor activity (active unit: SOS1)
Where:
  p21 RAS:GDP = complex of mature p21 RAS, GDP
  mature p21 RAS = any of S-Farn-Me PalmS NRAS, S-Farn-Me-2xPalmS HRAS
  S-Farn-Me PalmS NRAS: with S-farnesyl-L-cysteine methyl ester at 186, S-palmitoyl-L-cysteine at 181
  S-Farn-Me-2xPalmS HRAS: with S-farnesyl-L-cysteine methyl ester at 186, S-palmitoyl-L-cysteine at 181, S-palmitoyl-L-cysteine at 184
  p21 RAS:GTP = complex of mature p21 RAS, GTP
Evidence (PubMed): 25371820, 9690470

Step 4: Interaction of Tie2 with Ang1
Inputs: TEK [plasma membrane] + ANGPT1 [extracellular region]
Outputs: ANGPT1:TEK [plasma membrane]
Where:
  ANGPT1:TEK = complex of TEK, ANGPT1
Evidence (PubMed): 11447223, 11191051, 11969368, 8980223, 11566266
Next: step 5

Step 5: Dimerization of Tie2/Ang1 complex
Inputs: 2 ANGPT1:TEK
Outputs: 2xANGPT1:TEK
Takes place in: plasma membrane
Where:
  2xANGPT1:TEK = complex of 2 ANGPT1:TEK
Evidence (PubMed): 11080633, 14749497

Step 6: Interaction of Tie2 and Dok-2
Inputs: ANGPT1:p-5Y,S119-TEK [plasma membrane] + DOK2 [cytosol]
Outputs: Tie2 and Dok-2 complex [plasma membrane]
Where:
  Tie2 and Dok-2 complex = complex of ANGPT1:p-5Y,S119-TEK, DOK2
Evidence (PubMed): 12665569, 9764820, 11689432

Step 7: Interaction of Tie2 and Grb7
Inputs: ANGPT1:p-5Y,S119-TEK [plasma membrane] + GRB7 [cytosol]
Outputs: Tie2:Grb7 complex [plasma membrane]
Where:
  Tie2:Grb7 complex = complex of ANGPT1:p-5Y,S119-TEK, GRB7
Evidence (PubMed): 11607834, 10521483

Step 8: Interaction of Tie2 and Shc1
Inputs: ANGPT1:p-5Y,S119-TEK [plasma membrane] + SHC1(1-583) [cytosol]
Outputs: ANGPT1:p-5Y,S119-TEK:SHC1 [plasma membrane]
Where:
  ANGPT1:p-5Y,S119-TEK:SHC1 = complex of ANGPT1:p-5Y,S119-TEK, SHC1(1-583)
Evidence (PubMed): 14665640

Step 9: Interaction of Tie2 and Grb14
Inputs: ANGPT1:p-5Y,S119-TEK [plasma membrane] + GRB14 [cytosol]
Outputs: Tie2 and Grb14 complex [plasma membrane]
Where:
  Tie2 and Grb14 complex = complex of ANGPT1:p-5Y,S119-TEK, GRB14
Evidence (PubMed): 11607834, 10521483

Step 10: Interaction of Tie2 and p85 of PI3K
Inputs: ANGPT1:p-5Y,S119-TEK [plasma membrane] + PI3K [cytosol]
Outputs: p85 bound to Tie2 [plasma membrane]
Where:
  PI3K = complex of PI3K-regulatory subunit, PI3K-catalytic subunit
  PI3K-regulatory subunit = any of PIK3R1, PIK3R2
  PI3K-catalytic subunit = any of PIK3CA, PIK3CB (RCJMB04_1m2)
  p85 bound to Tie2 = complex of ANGPT1:p-5Y,S119-TEK, PI3K
Evidence (PubMed): 10521483, 9632797

Step 11: Interaction of Tie2 with Ang2
Inputs: ANGPT2 [extracellular region] + TEK [plasma membrane]
Outputs: ANGPT2:TEK [plasma membrane]
Where:
  ANGPT2:TEK = complex of ANGPT2, TEK
Evidence (PubMed): 15893672, 16895971

Step 12: Interaction of Tie2 and Ang4
Inputs: TEK [plasma membrane] + ANGPT4 [extracellular region]
Outputs: ANGPT4:TEK [plasma membrane]
Where:
  ANGPT4:TEK = complex of TEK, ANGPT4
Evidence (PubMed): 10051567, 15284220, 11969368

Step 13: Interaction of Tie2 and Shp2
Inputs: ANGPT1:p-5Y,S119-TEK [plasma membrane] + PTPN11 [cytosol]
Outputs: pTie2 and SHP2 complex [plasma membrane]
Where:
  pTie2 and SHP2 complex = complex of ANGPT1:p-5Y,S119-TEK, PTPN11
Evidence (PubMed): 9764820, 10521483

Participating genes (17): ANGPT1, ANGPT2, ANGPT4, DOK2, GRB14, GRB2, GRB7, HRAS, NRAS, PIK3CA, PIK3R1, PIK3R2, PTPN11, RCJMB04_1m2, SHC1, SOS1, TEK